Organism: Vanilla planifolia
Source: MapMan bin assignment (PLAZA 5.0)

Di-/tricarboxylate transporter (1):
HPP92_022800

Dicarboxylate:malate antiporter (2):
HPP92_005987, HPP92_023575

MapMan bin: Solute transport > carrier-mediated transport > IT superfamily > DASS family
Identifier: 24.2.7.1
Parent bin: Solute transport > carrier-mediated transport > IT superfamily
Child terms with annotated genes: Solute transport > carrier-mediated transport > IT superfamily > DASS family > di-/tricarboxylate transporter (TDT) (1); Solute transport > carrier-mediated transport > IT superfamily > DASS family > dicarboxylate:malate antiporter (DIT) (2)
